A KEGG organism pathway
Organism: Xanthomonas medicagonis (Prokaryotes > Bacteria > other Gammaproteobacteria > Xanthomonas)
Projected from a reference pathway through KEGG orthologs, so not all of it need apply to this organism.
Only part of this genome's gene assignments is listed here.

Genes:
* mraY (AB3X07_18770): (GenBank) phospho-N-acetylmuramoyl-pentapeptide-transferase [K01000; EC 2.7.8.13]
* alr (AB3X07_19805): (GenBank) alanine racemase [K01775; EC 5.1.1.1]
* ddlA (AB3X07_01565): (GenBank) D-alanine--D-alanine ligase [K01921; EC 6.3.2.4]
* AB3X07_18750: D-alanine--D-alanine ligase [K01921; EC 6.3.2.4]
* murF (AB3X07_18775): (GenBank) UDP-N-acetylmuramoyl-tripeptide--D-alanyl-D-alanine ligase [K01929; EC 6.3.2.10]
* murG (AB3X07_18760): (GenBank) undecaprenyldiphospho-muramoylpentapeptide beta-N-acetylglucosaminyltransferase [K02563; EC 2.4.1.227]
* AB3X07_16430: M15 family metallopeptidase [K07260; EC 3.4.17.14]
* AB3X07_03000: M15 family metallopeptidase [K08641; EC 3.4.13.22]

The pathway described above: Vancomycin resistance - Xanthomonas medicagonis
KEGG pathway xmd01502
Class: Human Diseases > Drug resistance: antimicrobial
